Organism: Colletotrichum graminicola M1.001. Proteins placed by automatic annotation (unreviewed entries).

Sub-pathway: D-ribose 5-phosphate from beta-D-ribopyranose
Step 2 of 2: ribokinase (EC 2.7.1.15). Genes: GLRG_02898 (E3QA66)
  D-ribose + ATP = D-ribose 5-phosphate + ADP + H(+) [RHEA:13697]

Pathway: D-ribose degradation (carbohydrate metabolism) in Colletotrichum graminicola M1.001.
